Organism: Yersinia pseudotuberculosis IP 32953. Proteins placed by automatic annotation (unreviewed entries).

Sub-pathway: GDP-alpha-D-mannose from alpha-D-mannose 1-phosphate (GTP route)
Step 1 of 1: mannose-1-phosphate guanylyltransferase (EC 2.7.7.13). Genes: manC (YPTB1011, Q66DN2)
  alpha-D-mannose 1-phosphate + GTP + H(+) = GDP-alpha-D-mannose + diphosphate [RHEA:15229]

Pathway: GDP-alpha-D-mannose biosynthesis (nucleotide-sugar biosynthesis) in Yersinia pseudotuberculosis IP 32953.
